A KEGG organism pathway
Organism: Candidatus Zinderia insecticola (Prokaryotes > Bacteria > Betaproteobacteria > Zinderia)
Genes are placed on KEGG's reference pathway by orthology. The organism may not use every step.
Only part of this genome's gene assignments is listed here.

[Reactions]
- Phenylpyruvate <=> L-Phenylalanine. L-Phenylalanine + 2-Oxoglutarate <=> Phenylpyruvate + L-Glutamate (R00694, EC 2.6.1.9). Catalysed by histidinol-phosphate aminotransferase: hisC (ZICARI_150).

Name of this pathway: Phenylalanine metabolism - Candidatus Zinderia insecticola
KEGG pathway zin00360
Class: Metabolism > Amino acid metabolism
